Acetyl-CoA biosynthesis in Clathrospora elynae

Class: Metabolic intermediate biosynthesis. Proteins placed by automatic annotation (unreviewed entries).

Sub-pathway: acetyl-CoA from acetate
Step 1 of 2: acetate kinase (EC 2.7.2.1). Genes: EJ02DRAFT_456762 (A0A6A5SG85)
  acetate + ATP = acetyl phosphate + ADP [RHEA:11352]
